Organism: Morganella morganii subsp. morganii KT. Proteins placed by automatic annotation (unreviewed entries).

Member: glycine hydroxymethyltransferase (EC 2.1.2.1). Genes: glyA (MU9_1692, J7SKE1)
  (6R)-5,10-methylene-5,6,7,8-tetrahydrofolate + glycine + H2O = (6S)-5,6,7,8-tetrahydrofolate + L-serine [RHEA:15481]
Member: methylenetetrahydrofolate reductase (NADH) (EC 1.5.1.54); methylenetetrahydrofolate reductase [NAD(P)H] (EC 1.5.1.20). Genes: MU9_596 (J7U0S7)
  (6S)-5-methyl-5,6,7,8-tetrahydrofolate + NAD(+) = (6R)-5,10-methylene-5,6,7,8-tetrahydrofolate + NADH + H(+) [RHEA:19821]
Member: methenyltetrahydrofolate cyclohydrolase (EC 3.5.4.9); methylenetetrahydrofolate dehydrogenase (NADP(+)) (EC 1.5.1.5). Genes: folD (MU9_3177, M1SQX8)
  (6R)-5,10-methenyltetrahydrofolate + H2O = (6R)-10-formyltetrahydrofolate + H(+) [RHEA:23700]
  (6R)-5,10-methylene-5,6,7,8-tetrahydrofolate + NADP(+) = (6R)-5,10-methenyltetrahydrofolate + NADPH [RHEA:22812]

Pathway: tetrahydrofolate interconversion (one-carbon metabolism) in Morganella morganii subsp. morganii KT.
